Organism: Tripterygium wilfordii
Source: MapMan bin assignment (PLAZA 5.0)

Genes assigned to this bin (3):
- TWI53G0951
- TWI09G0624
- TWI53G1910

MapMan bin: Protein modification > acetylation > NatA N-terminal acetylase complex > catalytic component NAA10
Identifier: 18.2.1.1
Parent bin: Protein modification > acetylation > NatA N-terminal acetylase complex
